Pinene, camphor and geraniol degradation - Pyrobaculum arsenaticum
KEGG pathway pas00907
Organism: Pyrobaculum arsenaticum (Prokaryotes > Archaea > Thermoproteota > Pyrobaculum)
Projected from a reference pathway through KEGG orthologs, so not all of it need apply to this organism.
Class: Metabolism > Metabolism of terpenoids and polyketides

Reactions
7-Methyl-3-oxo-6-octenoyl-CoA => 5-Methylhex-4-enoyl-CoA. 7-Methyl-3-oxo-6-octenoyl-CoA + CoA <=> 5-Methylhex-4-enoyl-CoA + Acetyl-CoA (R08091, EC 2.3.1.16). Catalysed by acetyl-CoA acyltransferase: Pars_1071.
5-Methyl-3-oxo-4-hexenoyl-CoA => 3-Methylcrotonyl-CoA. 5-Methyl-3-oxo-4-hexenoyl-CoA + CoA <=> 3-Methylcrotonyl-CoA + Acetyl-CoA (R08095, EC 2.3.1.16). Catalysed by acetyl-CoA acyltransferase: Pars_1071.
